Organism: Arenimonas oryziterrae DSM 21050 = YC6267. Proteins placed by automatic annotation (unreviewed entries).

Other members. Genes: lspA (N789_05330, A0A091AQK0)

Pathway: lipoprotein biosynthesis (signal peptide cleavage) (protein modification) in Arenimonas oryziterrae DSM 21050 = YC6267.
